L-valine biosynthesis

Organism: Dioscorea rotundata
Source: DrotundataCyc enzyme list, placed on PMN pathways by enzyme name (computationally predicted pathway/genome database)

Reaction steps:
1. H+ + 2 pyruvate => (S)-2-acetolactate + CO2 (EC 2.2.1.6; ACETOLACTSYN-RXN)
   enzyme: acetolactate synthase, encoded by DRNTG_13232, DRNTG_19426, DRNTG_19428, DRNTG_17892, DRNTG_02078
2. (S)-2-acetolactate + NADPH + H+ => (2R)-2,3-dihydroxy-3-methylbutanoate + NADP+ (EC 1.1.1.86; ACETOLACTREDUCTOISOM-RXN)
   enzyme: (2R)-2,3-dihydroxy-3-methylbutanoate:NADP+ oxidoreductase (isomerizing), encoded by DRNTG_17361
3. (2R)-2,3-dihydroxy-3-methylbutanoate => 3-methyl-2-oxobutanoate + H2O (EC 4.2.1.9; DIHYDROXYISOVALDEHYDRAT-RXN)
   enzyme: 2,3-dihydroxy-isovalerate dehydratase, encoded by DRNTG_11264
4. L-glutamate + 3-methyl-2-oxobutanoate <=> L-valine + 2-oxoglutarate (EC 2.6.1.42; BRANCHED-CHAINAMINOTRANSFERVAL-RXN)
   no enzyme is linked to this step in the database

Genes (7): DRNTG_13232, DRNTG_19426, DRNTG_19428, DRNTG_17892, DRNTG_02078, DRNTG_17361, DRNTG_11264

Identifier: VALSYN-PWY
Pathway class: L-valine Biosynthesis
Part of: superpathway of branched chain amino acid biosynthesis; superpathway of isoleucine and valine biosynthesis
Linked pathways: 3-methyl-2-oxobutanoate -> phosphopantothenate biosynthesis I -> L-alanine biosynthesis I -> L-leucine biosynthesis
Evidence in the reference record: experimental

Summary (from the reference record of this pathway):
All three branched-chain amino acids, leucine, isoleucine and valine, are essential amino acids, which human and animals must obtain from their diet. The biosynthesis pathways in plants are largely inferred from microbial pathways. Valine and leucine are both derived from pyruvate. Their biosynthesis shares the same initial steps. On the other hand, isoleucine is derived from threonine. However, the isoleucine biosynthesis pathway is almost parallel to valine biosynthesis, except for its first step which involves a threonine deaminase. These two pathways share four common enzymes, each enzyme has dual substrate specificity. Many steps in the branched-chain amino acid biosynthesis pathways are commercially significant targets for herbicides. They include threonine deaminase, acetolactate synthase, and ketol-acid reductoisomerase. This pathway occurs in plastids.
